A KEGG organism pathway
Organism: Sphingomonas lindongxini LY29 (Prokaryotes > Bacteria > Alphaproteobacteria > Sphingomonadales)
Derived from the reference map by orthology, which does not show that the pathway is active here.
Only part of this genome's gene assignments is listed here.

Reactions
  L-Methionine => S-Adenosyl-L-methionine. Orthophosphate + Diphosphate + S-Adenosyl-L-methionine <=> ATP + L-Methionine + H2O (R00177, EC 2.5.1.6). Catalysed by S-adenosylmethionine synthetase: metK (SH584_04480).

The pathway described above: Biosynthesis of various plant secondary metabolites - Sphingomonas lindongxini LY29
KEGG pathway slid00999
Class: Metabolism > Biosynthesis of other secondary metabolites
